UDP-N-acetyl-alpha-D-glucosamine biosynthesis in Rubidibacter lacunae KORDI 51-2

Class: Nucleotide-sugar biosynthesis. Proteins placed by automatic annotation (unreviewed entries).

Sub-pathway: UDP-N-acetyl-alpha-D-glucosamine from N-acetyl-alpha-D-glucosamine 1-phosphate
Step 1 of 1: UDP-N-acetylglucosamine diphosphorylase (EC 2.7.7.23); glucosamine-1-phosphate N-acetyltransferase (EC 2.3.1.157). Genes: glmU (KR51_00018510, U5DPL3)
  N-acetyl-alpha-D-glucosamine 1-phosphate + UTP + H(+) = UDP-N-acetyl-alpha-D-glucosamine + diphosphate [RHEA:13509]
  alpha-D-glucosamine 1-phosphate + acetyl-CoA = N-acetyl-alpha-D-glucosamine 1-phosphate + CoA + H(+) [RHEA:13725]
